Organism: Oryza punctata

Inferred computationally, by protein orthology, from the curated rice pathway; names of forms and residue numbers follow that pathway's proteins.

Steps, following the curated links (steps without a link are placed after those that make their inputs), forming a cycle whose starting point here is arbitrary:

Step 1: UTP--glucose-1-phosphate uridylyltransferase
PPi + UDP-Glc → G1P + UTP
Compartment: cytosol
Catalysed by: OPUNC09G17380, UTP:glucose-1-phosphate uridylyltransferase activity (EC 2.7.7.9)
Where:
  UDP-Glc = UDP-alpha-D-glucose(2-)
  G1P = alpha-D-glucose 1-phosphate(2-)
Follows, from another pathway: Phosphoglucomutase
Next: step 3, step 2
Leads on, in another pathway, to: Phosphoglucomutase; Sucrose-phosphate synthase; Phosphoglucomutase (plastid stroma)

Step 2: UDP-glucose 4-epimerase
UDP-Gal → UDP-Glc
Compartment: cytosol
Catalysed by: UDP-glucose 4-epimerase, UDP-glucose 4-epimerase activity (EC 5.1.3.2)
Where:
  UDP-Gal = UDP-alpha-D-galactose(2-)
  UDP-glucose 4-epimerase = any of OPUNC09G15470, OPUNC09G04820, OPUNC08G11690
Next: step 3, step 1, step 4

Step 3: Sucrose synthase
Fru + UDP-Glc → Suc + UDP
Compartment: cytosol
Catalysed by: sucrose synthase, sucrose synthase activity (EC 2.4.1.13)
Where:
  Fru = D-fructose
  Suc = sucrose
  sucrose synthase = any of OPUNC07G20860, OPUNC04G04410, OPUNC02G35600, OPUNC03G16220, OPUNC03G19510, OPUNC06G05810
Next: step 1

Step 4: UDP-glucose 6-dehydrogenase
UDP-Glc + H2O + 2 NAD+ → UDP-GlcA + 2 NADH
Compartment: cytosol
Catalysed by: UDP-glucose 6-dehydrogenase, UDP-glucose 6-dehydrogenase activity (EC 1.1.1.22)
Where:
  UDP-GlcA = UDP-alpha-D-glucuronate(3-)
  UDP-glucose 6-dehydrogenase = any of OPUNC02G17280, OPUNC12G09640, OPUNC03G31820
Leads on, in another pathway, to: UDP-glucuronate decarboxylase

Step 5: Galactokinase
ATP + Gal → Gal1P + ADP
Compartment: cytosol
Catalysed by: OPUNC03G37080, galactokinase activity (EC 2.7.1.6)
Where:
  Gal = aldehydo-D-galactose
  Gal1P = alpha-D-galactose 1-phosphate

Participating genes (14): OPUNC02G17280, OPUNC02G35600, OPUNC03G16220, OPUNC03G19510, OPUNC03G31820, OPUNC03G37080, OPUNC04G04410, OPUNC06G05810, OPUNC07G20860, OPUNC08G11690, OPUNC09G04820, OPUNC09G15470, OPUNC09G17380, OPUNC12G09640

Pathway: Galactose degradation II
Plant Reactome R-OPU-1119452; GO: beta-D-galactose catabolic process via UDP-galactose, Leloir pathway (GO:0033499)

Parent pathway: Carbohydrate metabolism